Protein homeostasis > ubiquitin-proteasome system > membrane-associated protein degradation > lipid droplet-associated protein degradation (LDAD)
Durio zibethinus, MapMan bin assignment (PLAZA 5.0)

Identifier: 19.2.4.4
Parent bin: Protein homeostasis > ubiquitin-proteasome system > membrane-associated protein degradation
Child terms with annotated genes: Protein homeostasis > ubiquitin-proteasome system > membrane-associated protein degradation > lipid droplet-associated protein degradation (LDAD) > substrate-to-CDC48 bridging factor (PUX10) (3)

Protein homeostasis > ubiquitin-proteasome system > membrane-associated protein degradation > lipid droplet-associated protein degradation (LDAD) > substrate-to-CDC48 bridging factor (PUX10) (3):
- Duzib068G0364
- Duzib084G1267
- Duzib205G1410
